Clusters of the STRING functional association network
Organism: Sclerotinia sclerotiorum 1980 UF-70

COP9 signalosome: SS1G_01435, SS1G_02767, SS1G_03348, SS1G_08172, SS1G_12557
Cul4-RING E3 ubiquitin ligase complex, and Transcription-coupled nucleotide-excision repair: SS1G_03119, SS1G_03226, SS1G_05377, SS1G_07978, SS1G_08368
Mixed, incl. Ubiquitin-like protein conjugating enzyme activity, and Protein sumoylation: SS1G_00171, SS1G_00353, SS1G_00632, SS1G_00962, SS1G_00963, SS1G_01093, SS1G_01394, SS1G_01395, SS1G_01502, SS1G_02224, SS1G_02279, SS1G_02376, SS1G_02765, SS1G_02922, SS1G_02938, SS1G_02957, SS1G_02994, SS1G_02995, SS1G_03940, SS1G_04146, SS1G_04367, SS1G_04733, sip5, SS1G_05147, SS1G_05994, SS1G_05995, SS1G_06078, SS1G_06899, SS1G_07048, SS1G_07470, SS1G_08074, SS1G_08259, SS1G_08297, SS1G_08883, SS1G_09024, SS1G_09922, SS1G_10020, SS1G_10482, SS1G_10648, SS1G_11173, SS1G_11294, SS1G_11345, SS1G_11840, SS1G_11962, SS1G_12620, SS1G_13291, SS1G_13292, SS1G_13508, SS1G_13976, SS1G_14020
Ubiquitin conjugating enzyme activity, and Ubl conjugation pathway: SS1G_00171, SS1G_00353, SS1G_00632, SS1G_00962, SS1G_01093, SS1G_01502, SS1G_02224, SS1G_02279, SS1G_02765, SS1G_02922, SS1G_02938, SS1G_02957, SS1G_02994, SS1G_02995, SS1G_03940, SS1G_04146, SS1G_04367, SS1G_04733, sip5, SS1G_05147, SS1G_05994, SS1G_05995, SS1G_06078, SS1G_07048, SS1G_08074, SS1G_08259, SS1G_08297, SS1G_10020, SS1G_10482, SS1G_11173, SS1G_11345, SS1G_11840, SS1G_11962, SS1G_12620, SS1G_13291, SS1G_13292, SS1G_13508, SS1G_13976, SS1G_14020
Ubiquitin conjugating enzyme activity, and E3 ubiquitin-protein ligase UBR1-like: SS1G_00171, SS1G_00632, SS1G_00962, SS1G_01502, SS1G_02224, SS1G_02279, SS1G_02765, SS1G_02922, SS1G_02938, SS1G_02957, SS1G_02994, SS1G_02995, SS1G_03940, SS1G_04146, SS1G_04367, SS1G_04733, sip5, SS1G_05147, SS1G_05994, SS1G_05995, SS1G_06078, SS1G_07048, SS1G_08074, SS1G_08259, SS1G_08297, SS1G_10020, SS1G_11173, SS1G_11345, SS1G_11962, SS1G_12620, SS1G_13291, SS1G_13292, SS1G_13976, SS1G_14020
Ubiquitin conjugating enzyme activity, and U-box domain: SS1G_00171, SS1G_00632, SS1G_00962, SS1G_01502, SS1G_02224, SS1G_02279, SS1G_02765, SS1G_02957, SS1G_02994, SS1G_02995, SS1G_03940, SS1G_04146, SS1G_04367, SS1G_04733, sip5, SS1G_05147, SS1G_05994, SS1G_05995, SS1G_07048, SS1G_08259, SS1G_10020, SS1G_11173, SS1G_11345, SS1G_11962, SS1G_13976
Ubiquitin conjugating enzyme activity, and Ubiquitin-activating enzyme, SCCH domain: SS1G_00171, SS1G_00632, SS1G_01502, SS1G_02279, SS1G_02957, SS1G_02994, SS1G_02995, SS1G_04367, SS1G_04733, sip5, SS1G_05147, SS1G_05994, SS1G_05995, SS1G_07048, SS1G_08259, SS1G_10020, SS1G_11345
Ubiquitin conjugating enzyme activity: SS1G_00171, SS1G_00632, SS1G_01502, SS1G_02279, SS1G_02957, SS1G_02994, SS1G_04367, SS1G_05994, SS1G_05995, SS1G_07048, SS1G_08259, SS1G_11345
Synthesis of active ubiquitin: roles of E1 and E2 enzymes, and Ubiquitin-activating enzyme, SCCH domain: SS1G_00171, SS1G_00632, SS1G_01502, SS1G_02994, SS1G_07048, SS1G_08259
Mixed, incl. U-box domain, and Proteasome regulatory particle binding: SS1G_00962, SS1G_02224, SS1G_03940, SS1G_11173, SS1G_11962, SS1G_13976
E3 ubiquitin-protein ligase UBR1-like, and Histone ubiquitination: SS1G_02922, SS1G_12620, SS1G_13291, SS1G_13292, SS1G_14020
Protein sumoylation, and deSUMOylase activity: SS1G_00963, SS1G_01394, SS1G_01395, SS1G_02376, SS1G_06899, SS1G_07470, SS1G_08883, SS1G_09024, SS1G_09922, SS1G_10648, SS1G_11294
SUMO is conjugated to E1 (UBA2:SAE1), and SUMO transferase activity: SS1G_02376, SS1G_07470, SS1G_08883, SS1G_09024, SS1G_10648
Mixed, incl. Anaphase-promoting complex, and alpha-L-arabinofuranosidase activity: SS1G_00917, SS1G_02017, SS1G_02296, SS1G_02372, SS1G_04000, SS1G_04347, SS1G_04687, SS1G_04996, SS1G_05253, SS1G_05526, SS1G_05528, SS1G_05529, SS1G_05643, SS1G_05727, SS1G_06638, SS1G_06752, SS1G_06929, SS1G_07126, SS1G_07151, SS1G_07185, SS1G_07342, SS1G_07545, SS1G_07549, SS1G_07569, SS1G_07595, SS1G_07657, SS1G_07658, SS1G_07988, SS1G_08073, SS1G_08330, asa1, SS1G_08509, SS1G_08653, SS1G_08901, SS1G_08965, SS1G_08966, SS1G_09358, SS1G_09697, SS1G_09810, SS1G_09897, SS1G_10059, SS1G_10418, SS1G_10463, SS1G_10620, SS1G_10664, SS1G_11505, SS1G_11572, SS1G_11640, SS1G_12178, SS1G_11926, SS1G_12669, SS1G_12968, SS1G_13018, SS1G_13093, SS1G_13275, SS1G_13427, SS1G_14489, SS1G_14522
Mixed, incl. Anaphase-promoting complex, and Protein of unknown function DUF3435: SS1G_00917, SS1G_02017, SS1G_02296, SS1G_02372, SS1G_04000, SS1G_04347, SS1G_04687, SS1G_04996, SS1G_05253, SS1G_05526, SS1G_05529, SS1G_05643, SS1G_05727, SS1G_06752, SS1G_06929, SS1G_07126, SS1G_07185, SS1G_07342, SS1G_07545, SS1G_07549, SS1G_07569, SS1G_07595, SS1G_07657, SS1G_07658, SS1G_07988, SS1G_08073, SS1G_08330, asa1, SS1G_08509, SS1G_08653, SS1G_08901, SS1G_08965, SS1G_09358, SS1G_09697, SS1G_09810, SS1G_09897, SS1G_10059, SS1G_10418, SS1G_10463, SS1G_10620, SS1G_10664, SS1G_11505, SS1G_11572, SS1G_11640, SS1G_12178, SS1G_11926, SS1G_12669, SS1G_12968, SS1G_13018, SS1G_13093, SS1G_13275, SS1G_13427, SS1G_14489
Mixed, incl. Anaphase-promoting complex, and Cell cycle phase transition: SS1G_00917, SS1G_02017, SS1G_02296, SS1G_02372, SS1G_04000, SS1G_04347, SS1G_04687, SS1G_04996, SS1G_05253, SS1G_05529, SS1G_05643, SS1G_05727, SS1G_06752, SS1G_06929, SS1G_07126, SS1G_07185, SS1G_07342, SS1G_07545, SS1G_07549, SS1G_07569, SS1G_07595, SS1G_07657, SS1G_07658, SS1G_08073, SS1G_08330, asa1, SS1G_08509, SS1G_08653, SS1G_08901, SS1G_09358, SS1G_09697, SS1G_09810, SS1G_09897, SS1G_10059, SS1G_10418, SS1G_10463, SS1G_10620, SS1G_10664, SS1G_11572, SS1G_11640, SS1G_12178, SS1G_11926, SS1G_12669, SS1G_12968, SS1G_13018, SS1G_13275, SS1G_13427, SS1G_14489
Mixed, incl. Anaphase-promoting complex, and Cell cycle phase transition: SS1G_00917, SS1G_02017, SS1G_02296, SS1G_02372, SS1G_04000, SS1G_04347, SS1G_04687, SS1G_04996, SS1G_05253, SS1G_05643, SS1G_05727, SS1G_06752, SS1G_06929, SS1G_07126, SS1G_07185, SS1G_07342, SS1G_07545, SS1G_07549, SS1G_07569, SS1G_07595, SS1G_07657, SS1G_07658, SS1G_08073, SS1G_08330, asa1, SS1G_08509, SS1G_08653, SS1G_09697, SS1G_09897, SS1G_10059, SS1G_10463, SS1G_10620, SS1G_10664, SS1G_11572, SS1G_11640, SS1G_12178, SS1G_11926, SS1G_12669, SS1G_12968, SS1G_13018, SS1G_13275, SS1G_13427, SS1G_14489
Mixed, incl. Anaphase-promoting complex, and Cyclin E associated events during G1/S transition: SS1G_02017, SS1G_02296, SS1G_04000, SS1G_04347, SS1G_04687, SS1G_04996, SS1G_05643, SS1G_05727, SS1G_06752, SS1G_07126, SS1G_07185, SS1G_07342, SS1G_07545, SS1G_07549, SS1G_07569, SS1G_07595, SS1G_07657, SS1G_07658, SS1G_08073, SS1G_08330, SS1G_08509, SS1G_08653, SS1G_09697, SS1G_09897, SS1G_10059, SS1G_10463, SS1G_10620, SS1G_10664, SS1G_11572, SS1G_12178, SS1G_11926, SS1G_12669, SS1G_12968, SS1G_13018, SS1G_13275, SS1G_13427, SS1G_14489
Anaphase-promoting complex, and Inactivation of APC/C via direct inhibition of the APC/C complex: SS1G_02017, SS1G_04000, SS1G_05727, SS1G_07126, SS1G_07185, SS1G_07342, SS1G_07545, SS1G_07595, SS1G_07657, SS1G_07658, SS1G_08073, SS1G_08330, SS1G_08509, SS1G_08653, SS1G_09697, SS1G_10059, SS1G_10463, SS1G_10620, SS1G_10664, SS1G_12178, SS1G_11926, SS1G_12968, SS1G_13018, SS1G_13275
Anaphase-promoting complex, and Inactivation of APC/C via direct inhibition of the APC/C complex: SS1G_02017, SS1G_04000, SS1G_05727, SS1G_07126, SS1G_07185, SS1G_07545, SS1G_07595, SS1G_07657, SS1G_07658, SS1G_08509, SS1G_09697, SS1G_10059, SS1G_10620, SS1G_12178, SS1G_11926, SS1G_13018, SS1G_13275
Anaphase-promoting complex: SS1G_02017, SS1G_04000, SS1G_07126, SS1G_07185, SS1G_07545, SS1G_07657, SS1G_07658, SS1G_09697, SS1G_10059, SS1G_12178, SS1G_11926, SS1G_13018
Protein K11-linked ubiquitination, and Metaphase/anaphase transition of cell cycle: SS1G_02017, SS1G_04000, SS1G_07126, SS1G_07545, SS1G_09697, SS1G_10059, SS1G_11926
Inactivation of APC/C via direct inhibition of the APC/C complex, and The WD repeat Cdc20/Fizzy family: SS1G_05727, SS1G_07595, SS1G_08509, SS1G_10620, SS1G_13275
Cyclin E associated events during G1/S transition, and Response to spindle checkpoint signaling: SS1G_02296, SS1G_04347, SS1G_04687, SS1G_04996, SS1G_05643, SS1G_06752, SS1G_07569, SS1G_09897, SS1G_11572, SS1G_12669
Polo-like kinase mediated events, and Protein-tyrosine phosphatase: SS1G_04687, SS1G_04996, SS1G_06752, SS1G_09897, SS1G_12669
Protein deubiquitination, and C-5 cytosine methyltransferase: SS1G_00198, SS1G_02091, SS1G_02166, SS1G_02167, SS1G_02198, SS1G_02262, SS1G_02395, SS1G_03844, SS1G_04849, SS1G_04855, SS1G_05579, SS1G_07219, SS1G_08351, SS1G_09092, SS1G_09584, SS1G_09687, SS1G_09934, SS1G_10009, SS1G_10010, SS1G_10046, SS1G_10528, SS1G_10848, SS1G_11019, SS1G_13583, SS1G_13584
Ubiquitin specific protease domain, and C-5 cytosine methyltransferase: SS1G_00198, SS1G_02091, SS1G_02166, SS1G_02167, SS1G_02262, SS1G_03844, SS1G_04849, SS1G_04855, SS1G_07219, SS1G_09092, SS1G_09687, SS1G_10046, SS1G_10528, SS1G_11019, SS1G_13583, SS1G_13584
Cysteine-type deubiquitinase activity: SS1G_00198, SS1G_02091, SS1G_02262, SS1G_03844, SS1G_04849, SS1G_04855, SS1G_07219, SS1G_09092, SS1G_09687, SS1G_10528, SS1G_11019
Ubiquitin specific protease, conserved site, and OTU-like cysteine protease: SS1G_00198, SS1G_02091, SS1G_03844, SS1G_09687, SS1G_10528, SS1G_11019
Carbon catabolite repression, and Arrestin-like, N-terminal: SS1G_02198, SS1G_02395, SS1G_08351, SS1G_09584, SS1G_09934, SS1G_10009, SS1G_10010
Mixed, incl. Hedgehog ligand biogenesis, and Ubiquitin-dependent ERAD pathway: SS1G_00303, SS1G_00477, SS1G_00658, SS1G_00661, SS1G_01753, SS1G_02105, SS1G_03189, SS1G_03454, SS1G_03519, SS1G_04151, SS1G_04261, npl4, SS1G_05437, SS1G_05726, SS1G_05778, SS1G_06190, SS1G_06334, SS1G_06445, SS1G_06903, SS1G_07426, SS1G_07566, SS1G_07623, SS1G_07698, SS1G_07918, SS1G_09046, SS1G_09987, SS1G_10262, SS1G_10385, SS1G_10639, SS1G_10887, SS1G_12283, SS1G_12015, SS1G_12812, SS1G_12850, SS1G_12925, SS1G_12992, SS1G_13057, SS1G_13176, SS1G_13214, SS1G_13686, SS1G_13828, SS1G_13929, SS1G_14154
Hedgehog ligand biogenesis, and Ubiquitin-dependent ERAD pathway: SS1G_00303, SS1G_00477, SS1G_00658, SS1G_01753, SS1G_02105, SS1G_03189, SS1G_04151, SS1G_04261, npl4, SS1G_05437, SS1G_05726, SS1G_05778, SS1G_06190, SS1G_06334, SS1G_06445, SS1G_06903, SS1G_07426, SS1G_07623, SS1G_07698, SS1G_07918, SS1G_09046, SS1G_09987, SS1G_10262, SS1G_10385, SS1G_10639, SS1G_12283, SS1G_12015, SS1G_12850, SS1G_12925, SS1G_12992, SS1G_13057, SS1G_13176, SS1G_13214, SS1G_13686, SS1G_13828, SS1G_13929, SS1G_14154
Mixed, incl. Hedgehog ligand biogenesis, and Domain present in ubiquitin-regulatory proteins: SS1G_00303, SS1G_00477, SS1G_00658, SS1G_01753, SS1G_02105, SS1G_03189, SS1G_04151, SS1G_04261, npl4, SS1G_05437, SS1G_05778, SS1G_06190, SS1G_06445, SS1G_06903, SS1G_07426, SS1G_07623, SS1G_07698, SS1G_07918, SS1G_10262, SS1G_10639, SS1G_12283, SS1G_12015, SS1G_12850, SS1G_12925, SS1G_12992, SS1G_13057, SS1G_13176, SS1G_13214, SS1G_13828, SS1G_13929, SS1G_14154
KEAP1-NFE2L2 pathway, and Domain present in ubiquitin-regulatory proteins: SS1G_00477, SS1G_01753, SS1G_02105, SS1G_03189, SS1G_04151, npl4, SS1G_06190, SS1G_06445, SS1G_07623, SS1G_10262, SS1G_10639, SS1G_12015, SS1G_12850, SS1G_12925, SS1G_12992, SS1G_13057, SS1G_13176, SS1G_13828, SS1G_14154
VCP-NPL4-UFD1 AAA ATPase complex, and Domain present in ubiquitin-regulatory proteins: SS1G_00477, SS1G_02105, SS1G_03189, SS1G_04151, npl4, SS1G_06190, SS1G_06445, SS1G_10639, SS1G_12015, SS1G_12850, SS1G_12925, SS1G_13057, SS1G_14154
VCP-NPL4-UFD1 AAA ATPase complex, and UBX domain: SS1G_00477, SS1G_02105, SS1G_03189, npl4, SS1G_06445, SS1G_12015, SS1G_12850, SS1G_13057
Mixed, incl. Sel1-like repeat, and Derlin: SS1G_00303, SS1G_00658, SS1G_04261, SS1G_05778, SS1G_06903, SS1G_07426, SS1G_07918, SS1G_12283, SS1G_13214, SS1G_13929
Derlin, and Sel1 repeat: SS1G_00303, SS1G_05778, SS1G_07426, SS1G_12283, SS1G_13214
Microbody membrane, and Mpv17/PMP22: SS1G_00593, SS1G_01106, SS1G_01366, SS1G_01441, SS1G_01599, SS1G_01624, SS1G_01764, SS1G_01988, SS1G_02409, SS1G_02877, SS1G_03039, SS1G_03297, SS1G_03369, SS1G_04019, SS1G_04706, SS1G_04808, SS1G_05303, SS1G_05904, SS1G_06266, SS1G_06998, SS1G_07743, SS1G_07877, SS1G_09923, SS1G_10647, SS1G_10747, SS1G_10799, SS1G_11594, SS1G_12266, SS1G_12641, SS1G_12752, SS1G_13302, SS1G_13712, SS1G_13746, SS1G_14435
Microbody membrane, and Mpv17/PMP22: SS1G_00593, SS1G_01106, SS1G_01366, SS1G_01441, SS1G_01764, SS1G_01988, SS1G_02409, SS1G_02877, SS1G_03039, SS1G_03297, SS1G_04706, SS1G_04808, SS1G_05303, SS1G_05904, SS1G_06998, SS1G_07743, SS1G_07877, SS1G_09923, SS1G_10647, SS1G_10747, SS1G_10799, SS1G_11594, SS1G_12266, SS1G_12641, SS1G_12752, SS1G_13302, SS1G_13712, SS1G_13746, SS1G_14435
